MapMan bin: Photosynthesis > calvin cycle > phosphoglycerate kinase
Species: Manihot esculenta
Database: MapMan bin assignment (MapMan store resource 540)
Identifier: 1.2.2
Parent bin: Photosynthesis > calvin cycle

Genes assigned to this bin (2):
- LOC110618002 (phosphoglycerate kinase, chloroplastic)
- LOC110630697 (phosphoglycerate kinase, chloroplastic)
